Carbohydrate-active enzymes of one genome, by CAZy family (locus or protein name [GenBank protein]).
Glycoside Hydrolases (GH) in 34 proteins; GlycosylTransferases (GT) in 44 proteins; Polysaccharide Lyases (PL) in 3 proteins; Carbohydrate Esterases (CE) in 4 proteins; Auxiliary Activitys (AA) in 2 proteins; Carbohydrate-Binding Modules (CBM) in 12 proteins

GH3
  CSC33_2392 [AWQ85654.1]
  CSC33_0841 [AWQ83608.1]
GH13
  CSC33_1783 [AWQ83137.1]
  CSC33_1832 (TreS) [AWQ86489.1]
  CSC33_1782 [AWQ83431.1]
  CSC33_1833 [AWQ81383.1]
  CSC33_1821 (TreY) [AWQ82835.1]
GH17+GT2
  CSC33_2968 [AWQ82910.1]
GH18+CBM12
  CSC33_1670 (Chic1) [AWQ82427.1]
GH19
  CSC33_6196 [AWQ86325.1]
  CSC33_5638 [AWQ85600.1]
GH23
  CSC33_0020 [AWQ86326.1]
  CSC33_0825 [AWQ86423.1]
  CSC33_0981 [AWQ83205.1]
GH23+CBM50+CBM50+CBM50
  CSC33_2217 (SafA) [AWQ82527.1]
GH24
  CSC33_2242 (fragment) [AWQ85102.1]
GH37
  CSC33_1556 [AWQ83452.1]
GH39
  CSC33_1739 [AWQ81793.1]
GH50
  CSC33_3095 [AWQ81786.1]
GH73
  CSC33_3054 (FlgJ) [AWQ84226.1]
GH77
  CSC33_1820 (MalQ) [AWQ86704.1]
GH102
  CSC33_2909 [AWQ83347.1]
GH103
  CSC33_3674 [AWQ82358.1]
  CSC33_2961 [AWQ84533.1]
  CSC33_5974 [AWQ85673.1]
  CSC33_5966 [AWQ81608.1]
GH166+CE21
  CSC33_0773 [AWQ86961.1]
GH186
  CSC33_4385 [AWQ81288.1]
GHnc
  CSC33_1746 [AWQ86244.1]
  CSC33_0885 [AWQ84116.1]
  CSC33_5967 [AWQ84968.1]
GT1
  CSC33_0317 [AWQ81705.1]
GT2
  CSC33_3458 [AWQ81358.1]
  CSC33_0258 [AWQ86334.1]
  CSC33_2998 [AWQ85678.1]
  CSC33_3131 [AWQ83927.1]
  CSC33_4384 [AWQ82090.1]
  CSC33_4305 [AWQ82980.1]
  CSC33_1743 [AWQ86352.1]
  CSC33_0271 [AWQ86136.1]
  CSC33_4108 [AWQ81719.1]
GT2+GT2
  CSC33_3043 [AWQ81347.1]
GT4
  CSC33_0676 (fragment) [AWQ83954.1]
  CSC33_3537 [AWQ82894.1]
  CSC33_1740 [AWQ85818.1]
  CSC33_0778 [AWQ84295.1]
  CSC33_4839 [AWQ84956.1]
  CSC33_4315 [AWQ82558.1]
  CSC33_0604 [AWQ82370.1]
  CSC33_1736 [AWQ84465.1]
  CSC33_0678 [AWQ85233.1]
  CSC33_4831 [AWQ83759.1]
  CSC33_4309 [AWQ83637.1]
  CSC33_3322 [AWQ83378.1]
  CSC33_1737 (fragment) [AWQ81501.1]
  CSC33_4829 [AWQ83268.1]
  CSC33_1738 (fragment) [AWQ84426.1]
  CSC33_4830 [AWQ83792.1]
  CSC33_4838 [AWQ83708.1]
GT5
  CSC33_1818 (GlgA) [AWQ87230.1]
GT9
  CSC33_4316 (RfaC) [AWQ82982.1]
  CSC33_4317 (RfaF) (fragment) [AWQ85668.1]
GT19
  CSC33_0163 (LpxB) (fragment) [AWQ87092.1]
GT28
  CSC33_3642 (MurG) [AWQ84916.1]
GT30
  CSC33_4293 [AWQ82214.1]
GT35
  CSC33_1842 (GlgP) [AWQ84185.1]
GT51
  CSC33_3986 (MrcB) [AWQ82829.1]
  CSC33_5369 (MtgA) [AWQ82528.1]
  CSC33_4351 [AWQ84266.1]
GT83
  CSC33_0257 [AWQ85984.1]
GT104
  CSC33_0995 [AWQ83774.1]
GT119
  CSC33_3643 (FtsW) [AWQ83326.1]
  CSC33_5965 (MrdB) [AWQ85365.1]
GT121
  CSC33_4304 [AWQ82447.1]
PL5
  CSC33_0265 (AlgL) [AWQ84732.1]
PL7
  CSC33_2326 [AWQ85197.1]
  CSC33_2964 [AWQ85605.1]
CE4
  CSC33_2614 [AWQ82989.1]
CE9
  CSC33_0027 (NagA) [AWQ81850.1]
CE11
  CSC33_3636 (LpxC) [AWQ82139.1]
AA10+CBM73
  CSC33_0087 (GbpA) [AWQ82160.1]
  CSC33_3311 [AWQ84010.1]
CBM22
  CSC33_1074 [AWQ82763.1]
CBM48+GH13
  CSC33_1823 (GlgX) [AWQ85831.1]
  CSC33_1819 (TreZ) [AWQ83629.1]
  CSC33_1831 (GlgB) [AWQ86553.1]
CBM50
  CSC33_4981 [AWQ84999.1]
  CSC33_4246 [AWQ85834.1]
  CSC33_4221 [AWQ84421.1]
  CSC33_4537 [AWQ81922.1]

This is Pseudomonas aeruginosa AR_0446.